Organism: Aspergillus heteromorphus CBS 117.55. Proteins placed by automatic annotation (unreviewed entries).

Member: ribonucleoside-diphosphate reductase (EC 1.17.4.1). Genes: BO70DRAFT_428293 (A0A317WJL0)
  a 2'-deoxyribonucleoside 5'-diphosphate + [thioredoxin]-disulfide + H2O = a ribonucleoside 5'-diphosphate + [thioredoxin]-dithiol [RHEA:23252]

Pathway: DNA replication (genetic information processing) in Aspergillus heteromorphus CBS 117.55.
